L-methionine degradation II in Paragemmobacter aquarius
Subsystem of Gemmobacter-aquarius (paromita98/RECONSTRUCTION-OF-GENOME-SCALE-METABOLIC-MODEL), a genome-scale metabolic model of Paragemmobacter aquarius. It holds 4 reactions and 2 genes.

1. L-methionine methanethiol-lyase (deaminating;2-oxobutanoate-forming) (rxn00456_c0), EC 4.4.1.11
   H2O + L-Methionine -> NH3 + MTTL + 2-Oxobutyrate  (cytosol)
   Genes: NZ_CP028918_1_2382797_2381646

2. Selenomethionine methanethiol-lyase (deaminating) (rxn03263_c0), EC 4.4.1.11
   H2O + Selenomethionine <-> NH3 + 2-Oxobutyrate + Methaneselenol  (cytosol)
   Genes: NZ_CP028918_1_2382797_2381646 or NZ_CP028918_1_3195587_3194559

3. L-methionine methanethiol-lyase (rxn14359_c0), EC 4.4.1.11
   L-Methionine <-> MTTL + 2-Aminobut-2-enoate  (cytosol)
   Genes: NZ_CP028918_1_2382797_2381646

4. 2-Aminobut-2-enoate aminohydrolase (spontaneous) (rxn14167_c0), EC 4.4.1.2
   H2O + 2-Aminobut-2-enoate -> NH3 + 2-Oxobutyrate  (cytosol)
   Genes: NZ_CP028918_1_2382797_2381646 or NZ_CP028918_1_3195587_3194559